RNA biosynthesis > transcriptional regulation > transcription factor (C3H-ZF)
Triticum aestivum, MapMan bin assignment (PLAZA 5.0)

Identifier: 15.5.16
Parent bin: RNA biosynthesis > transcriptional regulation

Genes assigned to this bin (96):
LOC123144234 LOC123183437 LOC123177300 LOC123088133 LOC123086421 LOC123091576 TraesCS1A03G0279800 LOC123111799 LOC123127997 LOC123121363 LOC123145092 LOC123132658 LOC123157300 LOC123074576 LOC123078066 TraesCS6B03G0498700 LOC123069316 LOC123043256 LOC123061010 LOC123145775 LOC123145874 LOC123150163 LOC123190631 LOC123071319 LOC123164624
LOC123054763 LOC123103472 LOC123061487 LOC123103592 LOC123051124 LOC123139023 LOC123058404 LOC123071964 LOC123062508 LOC123054790 LOC123060393 LOC123080269 LOC123069962 LOC123124692 LOC123138535 LOC123061326 LOC123085636 LOC123078571 LOC123099740 LOC123098764 LOC123136748 TraesCS1B03G1193300 LOC123078422 LOC123092391 LOC123046933
TraesCS1A03G1012100 TraesCS1B03G0426400 LOC123141368 LOC123102921 LOC123120409 TraesCS6D03G0346000 LOC123110962 LOC123132371 LOC123063070 LOC123103130 LOC123128738 LOC123051531 LOC123177312 LOC123187451 LOC123148458 LOC123116063 LOC123128642 LOC123165017 LOC123137631 LOC123143936 LOC123069573 LOC123097708 LOC123156785 LOC123061017 LOC123043658
LOC123190606 LOC123111324 LOC123148962 LOC123136425 LOC123147249 LOC123079658 LOC123156377 LOC123119956 LOC123130522 TraesCS6B03G0499300 LOC123078063 LOC123069583 LOC123070128 LOC123187076 LOC123096528 LOC123093489 LOC123165620 LOC123046960 LOC123071181 LOC123065476 LOC123132657
